# Halomonas halophila CCM 3662

Carbohydrate-active enzymes of this genome, by CAZy family (locus or protein name [GenBank protein]).
Taxonomy ID: 29573
Lineage: cellular organisms; Bacteria; Pseudomonadati; Pseudomonadota; Gammaproteobacteria; Oceanospirillales; Halomonadaceae; Halomonas
Glycoside Hydrolases (GH) in 19 proteins; GlycosylTransferases (GT) in 21 proteins; Polysaccharide Lyases (PL) in 2 proteins; Carbohydrate Esterases (CE) in 3 proteins; Carbohydrate-Binding Modules (CBM) in 6 proteins

GH3
  QWG60_09325 (NagZ) [WJY05916.1]
GH13
  QWG60_03345 [WJY07952.1]
  QWG60_03375 [WJY07958.1]
  QWG60_03335 [WJY07950.1]
  QWG60_05485 [WJY08365.1]
GH23
  QWG60_11510 [WJY06334.1]
  QWG60_13655 (MltF) [WJY06727.1]
  QWG60_10415 [WJY08929.1]
  QWG60_12800 [WJY06573.1]
  QWG60_08680 [WJY05796.1]
GH23+CBM50
  QWG60_08775 [WJY05813.1]
GH43
  QWG60_05180 [WJY08305.1]
GH73
  QWG60_16255 (FlgJ) [WJY07214.1]
GH103
  QWG60_06920 (MltB) [WJY08629.1]
  QWG60_13180 [WJY06647.1]
GH105
  QWG60_05055 [WJY08281.1]
GH166+CE21
  QWG60_00120 [WJY07341.1]
GHnc
  QWG60_10675 (MltG) [WJY06172.1]
  QWG60_06925 [WJY08630.1]
GT2
  QWG60_00055 [WJY07328.1]
  QWG60_04430 [WJY08163.1]
GT4
  QWG60_08060 [WJY08841.1]
  QWG60_00095 (PelF) [WJY07336.1]
  QWG60_02985 [WJY07880.1]
  QWG60_06050 [WJY08474.1]
  QWG60_00065 [WJY07330.1]
  QWG60_09075 [WJY05868.1]
  QWG60_09050 [WJY05863.1]
  QWG60_09065 [WJY05866.1]
GT9
  QWG60_00060 [WJY07329.1]
  QWG60_00045 (WaaF) [WJY07327.1]
  QWG60_00075 [WJY07332.1]
GT19
  QWG60_14420 (LpxB) [WJY06874.1]
GT28
  QWG60_10870 (MurG) [WJY06209.1]
GT30
  QWG60_00085 (WaaA) [WJY07334.1]
GT41
  QWG60_00465 [WJY07406.1]
GT51
  QWG60_14260 [WJY06842.1]
  QWG60_13005 (MtgA) [WJY06614.1]
GT81
  QWG60_05480 [WJY08364.1]
GT119
  QWG60_10875 (FtsW) [WJY06210.1]
PL5
  QWG60_04415 [WJY08160.1]
PL14
  QWG60_04420 [WJY08161.1]
CE4
  QWG60_03135 (PuuE) [WJY07910.1]
CE11
  QWG60_10840 (LpxC) [WJY06204.1]
CBM2
  QWG60_06030 [WJY08470.1]
CBM50
  QWG60_04365 [WJY08150.1]
  QWG60_03720 [WJY08026.1]
  QWG60_02135 [WJY07714.1]
CBM50+CBM50
  QWG60_08065 [WJY08842.1]